# Multi-process regulation > ROP-GTPase regulatory system > small GTPase (ROP)

Organism: Solanum lycopersicum
Source: MapMan bin assignment (MapMan store resource 539)

Genes assigned to this bin (9):
- LOC101250317 (rac-like GTP-binding protein ARAC7)
- LOC101253160 (rac-like GTP-binding protein ARAC7)
- LOC104645763 (ROP GTPases family protein)
- LOC101252165 (rac-like GTP-binding protein 3)
- LOC101265779 (rac-like GTP-binding protein 5)
- Solyc02g077400
- LOC101244348 (rac-like GTP-binding protein RHO1)
- LOC101254357 (rac-like GTP-binding protein ARAC1)
- LOC101251031 (rac-like GTP-binding protein 5)

Identifier: 27.5.1
Parent bin: Multi-process regulation > ROP-GTPase regulatory system
